L-proline degradation into L-glutamate in Microbispora rosea

Class: Amino-acid degradation. Proteins placed by automatic annotation (unreviewed entries).

Sub-pathway: L-glutamate from L-proline
Step 1 of 2: proline dehydrogenase (EC 1.5.5.2). Genes: SAMN05421833_12856 (A0A1N7GEN9)
  L-proline + a quinone = (S)-1-pyrroline-5-carboxylate + a quinol + H(+) [RHEA:23784]
Step 2 of 2: L-glutamate gamma-semialdehyde dehydrogenase (EC 1.2.1.88). Genes: SAMN05421833_12857 (A0A1N7GEW3)
  L-glutamate 5-semialdehyde + NAD(+) + H2O = L-glutamate + NADH + 2 H(+) [RHEA:30235]
